EMBL GEMs Legionella brunensis ATCC 43878: genome-scale metabolic model of Legionella brunensis ATCC 43878
Built automatically with CarveMe from the RefSeq genome (Machado et al. 2018, PMID 30192979).

The model has 1417 reactions, 1044 metabolites and 616 genes. Metabolites by compartment: cytosol 751, periplasm 174, extracellular space 119.
The model file names no subsystems; reactions are grouped by the subsystem or pathway that their identifiers have in BiGG, VMH, KEGG or MetaCyc, so a group may be only a fragment of its pathway.

Subsystems (reactions, genes):
- Glycerophospholipid metabolism: 128, 16
- Exchange and demand reactions: 119, 0
- Cofactor and Prosthetic Group Biosynthesis: 114, 96
- Cell Envelope Biosynthesis: 105, 34
- Transport, Inner Membrane: 98, 43
- Nucleotide Salvage Pathway: 89, 55
- Transport, Outer Membrane Porin: 60, 2
- Membrane Lipid Metabolism: 56, 29
- Alternate Carbon Metabolism: 46, 37
- Transport: 40, 35
- Inorganic Ion Transport and Metabolism: 29, 22
- Murein Recycling: 28, 18
- Arginine and proline metabolism: 27, 21
- Purine and Pyrimidine Biosynthesis: 25, 20
- PHAs Metabolism: 24, 2
- Transport, Outer Membrane: 22, 6
- Transport, extracellular: 21, 13
- Oxidative Phosphorylation: 21, 27
- Tyrosine, Tryptophan, and Phenylalanine Metabolism: 20, 20
- Reactions with no subsystem: 18, 9
- Lipopolysaccharide Biosynthesis / Recycling: 17, 17
- Lysine metabolism: 16, 9
- Methionine Metabolism: 15, 6
- Valine, leucine, and isoleucine metabolism: 14, 11
- Glycolysis / Gluconeogenesis: 14, 16
- Histidine metabolism: 14, 16
- Murein Biosynthesis: 12, 8
- Citric Acid Cycle: 11, 17
- Threonine and Lysine Metabolism: 11, 11
- Pentose phosphate pathway: 11, 10
- Pyruvate metabolism: 9, 13
- Cysteine Metabolism: 9, 10
- Glycine and Serine Metabolism: 9, 9
- Folate Metabolism: 8, 6
- Nitrogen metabolism: 7, 6
- Alanine and Aspartate Metabolism: 7, 7
- Tyrosine metabolism: 6, 3
- Lipids: 6, 4
- Aromatic Compound degradation: 6, 2
- Sterol Biosynthesis: 6, 2
- Glutamate metabolism: 6, 7
- 4 hydroxyphenylacetate catabolism: 5, 1
- Amino acids and related molecules: 5, 3
- Fatty acid activation: 5, 4
- TCA cycle: 4, 4
- Methylglyoxal Metabolism: 4, 3
- Valine, leucine and isoleucine degradation: 4, 3
- NAD Metabolism: 4, 2
- Fatty Acid Degradation: 3, 5
- Lysine biosynthesis: 3, 2
- Pyrimidine metabolism: 3, 3
- Galactose metabolism: 3, 0
- Glyoxylate and dicarboxylate metabolism: 3, 1
- Glycine, serine, alanine, and threonine metabolism: 3, 3
- Fatty acid synthesis: 3, 2
- Anaplerotic Reactions: 3, 5
- Vitamins and Cofactor Biosynthesis: 2, 2
- Amino Acid Metabolism: 2, 1
- Nucleotides: 2, 1
- Folate biosynthesis: 2, 1
- Riboflavin metabolism: 2, 2
- Carbohydrates and related molecules: 2, 1
- Putative Transporters: 2, 2
- Glutathione metabolism: 2, 3
- Biomass and maintenance functions: 2, 4
- Gluconeogenesis: 2, 2
- Fatty Acid Metabolism: 2, 0
- Aromatic Compounds Degradation, B Ketoadipate pathway: 1, 0
- Benzoate degradation: 1, 1
- Aminosugars metabolism: 1, 0
- Propanoate metabolism: 1, 1
- Coenzymes and prosthetic groups: 1, 0
- Stickland Reaction: 1, 1
- Redox Metabolism: 1, 1
- Purine metabolism: 1, 0
- beta-Alanine metabolism: 1, 0
- ATP-driven transport: 1, 3
- Glycine, serine and threonine metabolism: 1, 1
- Other function: 1, 1
- Tetrahydrobiopterin: 1, 0
- Methane metabolism: 1, 1
- Respiratory chain: 1, 2
- Central Metabolism: 1, 1
- Membrane Metabolism: 1, 0
- Other Amino Acid Metabolism: 1, 1
- Butanoate metabolism: 1, 3
- Terpenoid backbone biosynthesis: 1, 1
- Fatty acid elongation: 1, 2
- Fructose and mannose metabolism: 1, 1
- Inositol phosphate metabolism: 1, 0
- 1 2 Propanediol Catabolism: 1, 1
- Inositol Metabolism: 1, 1
- Energy Metabolism: 1, 1
- Nicotinate and nicotinamide metabolism: 1, 1
- Other: 1, 0
- Nitrite metabolism: 1, 1
- Homogentisate Pathway: 1, 1
- Respiration: 1, 1
- Nucleotides and nucleic acids: 1, 1
- Vitamin B6 metabolism: 1, 2
- Pyridoxine Metabolism: 1, 1
- Sulfur metabolism: 1, 0
- Cofactor and Prosthetic Group Metabolism: 1, 3

Biomass reaction Biomass reaction: 0.000215957 10-Formyltetrahydrofolate + 0.497466 L-Alanine + 0.000215957 S-Adenosyl-L-methionine + 0.286451 L-Arginine + 0.233442 L-Asparagine + 0.233442 L-Aspartate + 52.4155 ATP + 0.00504062 Calcium + 0.00504062 Chloride + 0.000557809 Coenzyme A + 9.68419e-05 Co2+ + 0.129292 CTP + 0.000686609 Cu2+ + 0.0886878 L-Cysteine + 0.0253397 DATP + 0.0261638 DCTP + 0.0261638 DGTP + 0.0253397 DTTP + 0.000215957 Flavin adenine dinucleotide oxidized + 0.00650293 Fe2+ + 0.00756142 Fe3+ + 0.254849 L-Glutamine + 0.254849 L-Glutamate + 0.59329 Glycine + 0.208303 GTP + 47.0666 H2O + 0.0917461 L-Histidine + 0.281354 L-Isoleucine + 0.189029 Potassium + 0.436303 L-Leucine + 0.332324 L-Lysine + 0.148832 L-Methionine + 0.00840103 Magnesium + 0.000215957 5,10-Methylenetetrahydrofolate + 0.000669178 Mn2+ + 9.68419e-05 Menaquinol 8 + 0.00177318 Nicotinamide adenine dinucleotide + 0.000432883 Nicotinamide adenine dinucleotide phosphate + 0.179414 L-Phenylalanine + 0.214074 L-Proline + 0.000215957 Pyridoxal 5'-phosphate + 0.000215957 Riboflavin + 0.208977 L-Serine + 0.004201 Sulfate + 0.000215957 5,6,7,8-Tetrahydrofolate + 0.000215957 Thiamine diphosphate + 0.245675 L-Threonine + 0.0550478 L-Tryptophan + 0.133541 L-Tyrosine + 0.0968419 Undecaprenyl-diphospho-N-acetylmuramoyl-(N-acetylglucosamine)-L-ala-D-glu-meso-2,6-diaminopimeloyl-D-ala-D-ala + 0.139553 UTP + 0.409798 L-Valine + 0.000330231 Zinc => 52.2462 ADP + 52.2462 H+ + 52.242 Phosphate + 0.749462 Diphosphate